# Bordetella pertussis I539

Carbohydrate-active enzymes of this genome, by CAZy family (locus or protein name [GenBank protein]).
Taxonomy ID: 520
Lineage: cellular organisms; Bacteria; Pseudomonadati; Pseudomonadota; Betaproteobacteria; Burkholderiales; Alcaligenaceae; Bordetella
Glycoside Hydrolases (GH) in 21 proteins; GlycosylTransferases (GT) in 32 proteins; Carbohydrate Esterases (CE) in 2 proteins; Carbohydrate-Binding Modules (CBM) in 7 proteins

GH3 (1): QR57_09675 [AMT49031.1]
GH13 (4): QR57_06600 [AMT50815.1]; QR57_06630 [AMT50816.1]; QR57_06635 [AMT48525.1]; QR57_06640 (fragment) [AMT48526.1]
GH23 (2): QR57_15610 [AMT50937.1]; QR57_05310 [AMT48302.1]
GH23+CBM50+CBM50 (1): QR57_16300 [AMT50159.1]
GH24 (1): QR57_03550 [AMT48002.1]
GH31 (1): QR57_14115 [AMT49794.1]
GH73 (1): QR57_06880 (FlgJ) [AMT48566.1]
GH102 (1): QR57_16570 [AMT50203.1]
GH103 (2): QR57_04790 [AMT48224.1]; QR57_10845 [AMT49231.1]
GHnc (3): QR57_09330 [AMT48977.1]; QR57_16985 [AMT50267.1]; QR57_08590 [AMT48861.1]
GT2 (5): QR57_08110 (fragment) [AMT50834.1]; QR57_09060 [AMT48934.1]; QR57_02105 [AMT47748.1]; QR57_16415 [AMT50175.1]; QR57_11615 [AMT49360.1]
GT4 (13): QR57_00450 [AMT47463.1]; QR57_08130 (TviE) [AMT48787.1]; QR57_18585 [AMT50549.1]; QR57_15955 [AMT50102.1]; QR57_15965 [AMT50104.1]; QR57_11625 [AMT49362.1]; QR57_18870 [AMT50597.1]; QR57_00435 [AMT47460.1]; QR57_15960 [AMT50103.1]; QR57_15975 [AMT50106.1]; QR57_15565 [AMT50036.1]; QR57_11610 [AMT49359.1]; QR57_11595 [AMT49356.1]
GT9 (2): QR57_00475 [AMT47468.1]; QR57_11580 [AMT49353.1]
GT19 (1): QR57_07145 [AMT48612.1]
GT28 (1): QR57_15270 [AMT49990.1]
GT30 (1): QR57_00480 [AMT47469.1]
GT51 (4): QR57_13815 [AMT50913.1]; QR57_18500 [AMT50535.1]; QR57_01640 [AMT47666.1]; QR57_04645 [AMT48198.1]
GT104 (1): QR57_09310 [AMT48973.1]
GT107+GT107 (1): QR57_08155 [AMT48792.1]
GT119 (2): QR57_15275 [AMT49991.1]; QR57_01900 [AMT47711.1]
GT121 (1): QR57_12410 [AMT49503.1]
CE4+GH153 (1): QR57_09065 [AMT48935.1]
CE11 (1): QR57_15240 [AMT49984.1]
CBM48+GH13 (3): QR57_06625 [AMT48524.1]; QR57_06620 [AMT48523.1]; QR57_06615 [AMT48522.1]
CBM50 (3): QR57_18675 [AMT50565.1]; QR57_10965 [AMT49252.1]; QR57_14750 [AMT49899.1]